# Lactobacillus delbrueckii subsp. bulgaricus ATCC 11842 = JCM 1002

Carbohydrate-active enzymes of this genome, by CAZy family (locus or protein name [GenBank protein]).
Taxonomy ID: 390333
Lineage: cellular organisms; Bacteria; Bacillati; Bacillota; Bacilli; Lactobacillales; Lactobacillaceae; Lactobacillus; Lactobacillus delbrueckii; Lactobacillus delbrueckii subsp. bulgaricus
Glycoside Hydrolases (GH) in 7 proteins; GlycosylTransferases (GT) in 24 proteins; Carbohydrate Esterases (CE) in 1 proteins; Carbohydrate-Binding Modules (CBM) in 3 proteins

GH2 (1): β-galactosidase Z (LacZ; Lbulagal; Ldb1201) [CAI98003.1]
GH25 (2): Ldb0038 [CAI96882.1]; Ldb0540 [CAI97371.1]
GH31+CBM32 (1): Ldb0196 [CAI97036.1]
GH73 (2): Ldb0224 [CAI97064.1]; Ldb0464 [CAI97295.1]
GHnc (1): Ldb0968 [CAI97770.1]
GT1 (1): Ldb2006 + Ldb2005 [CAI98743.1]
GT2 (4): Ldb0071 [CAI96912.1]; Ldb0178 [CAI97018.1]; Ldb1664 [CAI98453.1]; Ldb1945 [CAI98683.1]
GT4 (5): Ldb0453 [CAI97285.1]; Ldb1837 [CAI98606.1]; Ldb1838 [CAI98607.1]; Ldb1944 [CAI98682.1]; Ldb1998 [CAI98736.1]
GT8 (2): Ldb0132 [CAI96973.1]; Ldb1726 [CAI98507.1]
GT14 (1): Ldb1952 [CAI98690.1]
GT26 (1): Ldb0452 [CAI97284.1]
GT28 (1): Ldb0741 [CAI97568.1]
GT32 (1): Ldb0454 [CAI97286.1]
GT51 (2): Ldb1012 [CAI97814.1]; Ldb1542 [CAI98342.1]
GT111 (3): Ldb1950 (EpsiiD) [CAI98688.1]; Ldb1943 (Epsii-I) [CAI98681.1]; Ldb2004 (EpsiH) [CAI98742.1]
GT119 (2): Ldb0764 (FtsW) [CAI97591.1]; Ldb0717 (RodA) [CAI97544.1]
GT122 (1): Ldb1942 (EpsiiJ) [CAI98680.1]
CE9 (1): Ldb0197 [CAI97037.1]
CBM50 (1): Ldb0849 [CAI97671.1]
CBM50+CBM50 (1): Ldb0165 [CAI97005.1]